1-deoxy-D-xylulose 5-phosphate biosynthesis in Anaerotruncus massiliensis (ex Liu et al. 2021)

Class: Metabolic intermediate biosynthesis. Proteins placed by automatic annotation (unreviewed entries).

Sub-pathway: 1-deoxy-D-xylulose 5-phosphate from D-glyceraldehyde 3-phosphate and pyruvate
Step 1 of 1: 1-deoxy-D-xylulose-5-phosphate synthase (EC 2.2.1.7). Genes: dxs (D4A47_00855, A0A498D1Z2)
  D-glyceraldehyde 3-phosphate + pyruvate + H(+) = 1-deoxy-D-xylulose 5-phosphate + CO2 [RHEA:12605]
